Lipoprotein biosynthesis (diacylglyceryl transfer) in Flavilitoribacter nigricans DSM 23189 = NBRC 102662

Class: Protein modification. Proteins placed by automatic annotation (unreviewed entries).

Member: phosphatidylglycerol--prolipoprotein diacylglyceryl transferase (EC 2.5.1.145). Genes: lgt (CRP01_23795, A0A2D0N6Z1)
  L-cysteinyl-[prolipoprotein] + a 1,2-diacyl-sn-glycero-3-phospho-(1'-sn-glycerol) = an S-1,2-diacyl-sn-glyceryl-L-cysteinyl-[prolipoprotein] + sn-glycerol 1-phosphate + H(+) [RHEA:56712]
